# Chromatin organisation > nucleosome remodeling > SWI/SNF chromatin remodeling complexes > plant-specific components > component G2481-1

Organism: Glycine max
Source: MapMan bin assignment (MapMan store resource 533)

Genes assigned to this bin (3):
- LOC100792961 (uncharacterized LOC100792961)
- LOC100818074 (uncharacterized LOC100818074)
- LOC100814320 (mucin-17)

Identifier: 12.4.1.3.2
Parent bin: Chromatin organisation > nucleosome remodeling > SWI/SNF chromatin remodeling complexes > plant-specific components
